Transferases: transferring one-carbon groups (EC 2.1) in the metabolic network seed_Seed196627_4 of Corynebacterium glutamicum (strain ATCC 13032 / DSM 20300 / JCM 1318 / BCRC 11384 / CCUG 27702 / LMG 3730 / NBRC 12168 / NCIMB 10025 / NRRL B-2784 / 534)

- Carbamoyl-phosphate:L-ornithine carbamoyltransferase (rxn01019): carbamoyl phosphate + L-ornithine => H(+) + L-citrulline + phosphate [cytoplasm]. Genes: peg.1588. EC 2.1.3.3
- Methyltransferase (rxn11944): S-adenosyl-L-homocysteine + H(+) + 5-methyltetrahydropteroyltri-L-glutamate <=> tetrahydropteroyltri-L-glutamate + S-adenosyl-L-methionine [cytoplasm]. Genes: peg.1095. EC 2.1.1.-
- 5-Methyltetrahydrofolate:L-homocysteine S-methyltransferase (rxn00693): (6S)-5,6,7,8-tetrahydrofolate + L-methionine <=> (6S)-5-methyl-5,6,7,8-tetrahydrofolate + L-homocysteine [cytoplasm]. Genes: peg.1907. EC 2.1.1.13
- 5-Methyltetrahydropteroyltri-L-glutamate:L-homocysteine S-methyltransferase (rxn03052): tetrahydropteroyltri-L-glutamate + L-methionine <=> L-homocysteine + 5-methyltetrahydropteroyltri-L-glutamate [cytoplasm]. Genes: peg.1095. EC 2.1.1.14
- S-Adenosyl-L-methionine:1-precorrin-6Y C5,15-methyltransferase (C-12-decarboxylating) (rxn03491): 2 S-adenosyl-L-homocysteine + CO2 + 3 H(+) + precorrin-8X <=> 2 S-adenosyl-L-methionine + precorrin-6B [cytoplasm]. Genes: peg.1789. EC 2.1.1.132
- R07774 (rxn07588): S-adenosyl-L-homocysteine + Co-precorrin-7 <=> S-adenosyl-L-methionine + Co-precorrin-6B [cytoplasm]. Genes: peg.1789. EC 2.1.1.132
- S-adenosyl-L-methionine:precorrin-7 C15-methyltransferase (C-12-decarboxylating) (rxn07589): S-adenosyl-L-homocysteine + Co-precorrin-8X + CO2 <=> Co-precorrin-7 + S-adenosyl-L-methionine [cytoplasm]. Genes: peg.1789. EC 2.1.1.196
- R06859 (rxn04674): S-adenosyl-L-methionine + demethylphylloquinone => S-adenosyl-L-homocysteine + phylloquinone + H(+) [cytoplasm]. Genes: peg.502. EC 2.1.1.163
- 10-Formyltetrahydrofolate:5'-phosphoribosylglycinamide formyltransferase (rxn03004): N(2)-formyl-N(1)-(5-phospho-beta-D-ribosyl)glycinamide + (6S)-5,6,7,8-tetrahydrofolate + H(+) <=> N(1)-(5-phospho-beta-D-ribosyl)glycinamide + (6R)-10-formyltetrahydrofolate [cytoplasm]. Genes: peg.909. EC 2.1.2.2
- 5,10-Methylenetetrahydrofolate:glycine hydroxymethyltransferase (rxn00692): (6S)-5,6,7,8-tetrahydrofolate + L-serine <=> (6R)-5,10-methylene-5,6,7,8-tetrahydrofolate + glycine + H2O [cytoplasm]. Genes: peg.878. EC 2.1.2.1
- 5,10-Methylenetetrahydrofolate:3-methyl-2-oxobutanoate hydroxymethyltransferase (rxn00912): (6S)-5,6,7,8-tetrahydrofolate + 2-dehydropantoate <=> (6R)-5,10-methylene-5,6,7,8-tetrahydrofolate + 3-methyl-2-oxobutanoate + H2O [cytoplasm]. Genes: peg.152. EC 2.1.2.11
- 5,10-Methylenetetrahydrofolate:dUMP C-methyltransferase (rxn01520): (6R)-5,10-methylene-5,6,7,8-tetrahydrofolate + dUMP => dTMP + 7,8-dihydrofolate [cytoplasm]. Genes: peg.894. EC 2.1.1.45
- 10-Formyltetrahydrofolate:5'-phosphoribosyl-5-amino-4-imidazolecarboxamide formyltransferase (rxn03137): 5-amino-1-(5-phospho-beta-D-ribosyl)imidazole-4-carboxamide + (6R)-10-formyltetrahydrofolate <=> (6S)-5,6,7,8-tetrahydrofolate + 5-formamido-1-(5-phospho-D-ribosyl)imidazole-4-carboxamide [cytoplasm]. Genes: peg.910. EC 2.1.2.3
- S-adenosyl-L-methionine:uroporphyrin-III C-methyltransferase (rxn02287): 2 S-adenosyl-L-homocysteine + Precorrin 2 + 2 H(+) <=> 2 S-adenosyl-L-methionine + uroporphyrinogen III [cytoplasm]. Genes: peg.1484 or peg.462. EC 2.1.1.107
- UDP-L-rhamnose:flavonol-3-O-D-glucoside L-rhamnosyltransferase (rxn03397): S-adenosyl-L-methionine + 6-methoxy-2-all-trans-octaprenyl-1,4-benzoquinone => S-adenosyl-L-homocysteine + 2-methoxy-5-methyl-6-all-trans-octaprenyl-1,4-benzoquinone + H(+) [cytoplasm]. Genes: peg.502. EC 2.1.1.163, 2.1.1.201
- carbamoyl-phosphate:L-aspartate carbamoyltransferase (rxn01018): L-aspartate + carbamoyl phosphate => N-carbamoyl-L-aspartate + H(+) + phosphate [cytoplasm]. Genes: peg.2095. EC 2.1.3.2
